L-cysteine biosynthesis in Salinimicrobium catena

Class: Amino-acid biosynthesis. Proteins placed by automatic annotation (unreviewed entries).

Sub-pathway: L-cysteine from L-serine
Step 2 of 2: cysteine synthase (EC 2.5.1.47). Genes: SAMN04488034_102551 (A0A1H5M4G7)
  O-acetyl-L-serine + hydrogen sulfide = L-cysteine + acetate [RHEA:14829]
